A KEGG organism pathway
Organism: Francisella uliginis (Prokaryotes > Bacteria > other Gammaproteobacteria > Francisella)
The steps and any description are KEGG's general ones. This genome's genes are matched to them by orthology.

[Reaction sequence 1]
1) D-Glucose 1-phosphate => dTDP-glucose. dTTP + D-Glucose 1-phosphate <=> Diphosphate + dTDP-glucose (R02328, EC 2.7.7.24). Catalysed by glucose-1-phosphate thymidylyltransferase: F7310_08345.
2) dTDP-glucose => dTDP-4-oxo-6-deoxy-D-glucose. dTDP-glucose <=> dTDP-4-oxo-6-deoxy-D-glucose + H2O (R06513, EC 4.2.1.46). Catalysed by dTDP-glucose 4,6-dehydratase: F7310_08330.
3) dTDP-4-oxo-6-deoxy-D-glucose <=> dTDP-4-dehydro-beta-L-rhamnose (R06514, EC 5.1.3.13). Catalysed by dTDP-4-dehydrorhamnose 3,5-epimerase: F7310_08340.
4) dTDP-4-dehydro-beta-L-rhamnose => dTDP-L-rhamnose. dTDP-L-rhamnose + NADP+ <=> dTDP-4-dehydro-beta-L-rhamnose + NADPH + H+ (R02777, EC 1.1.1.133). Catalysed by dTDP-4-dehydrorhamnose reductase: F7310_08335.

[Further reactions]
D-Glucose 1-phosphate <=> D-Glucose 6-phosphate (R08639, EC 5.4.2.2). Catalysed by phosphoglucomutase: F7310_07980.
1D-myo-Inositol 3-phosphate => myo-Inositol. 1D-myo-Inositol 3-phosphate + H2O <=> myo-Inositol + Orthophosphate (R01187, EC 3.1.3.25). Catalysed by myo-inositol-1(or 4)-monophosphatase: F7310_07375.
D-Glucose => D-Glucose 6-phosphate. ATP + D-Glucose <=> ADP + D-Glucose 6-phosphate (R00299, EC 2.7.1.2). Catalysed by glucokinase: F7310_02460; glucokinase: F7310_04990, F7310_03275, F7310_03270.

The pathway described above: Streptomycin biosynthesis - Francisella uliginis
KEGG pathway frx00521
Class: Metabolism > Biosynthesis of other secondary metabolites

[Modules complete in this genome]
dTDP-L-Rha biosynthesis, Glc-1P => dTDP-L-Rha (M00793)
